One subsystem of 595468.4 (emmamglass/ProbioticsAndWomensHealth), a genome-scale metabolic model of Gleimia hominis: 8 reactions and 5 genes.
The model file names no subsystems; reactions are grouped by the subsystem or pathway that their identifiers have in BiGG, VMH, KEGG or MetaCyc, so a group may be only a fragment of its pathway.
Identifiers like rhj:HZY79_12550 are KEGG genes, often of other species, which seem to stand in for this genome's matching genes.

reaction | equation | compartment | EC | gene rule | PMID
NAD-dependent threonine 4-phosphate dehydrogenase | 4-(Phosphonooxy)-threonine + NAD <-> 2-Amino-3-oxo-4-phosphonooxybutyrate + NADH + H+ | cytosol | 1.1.1.262 | rhj:HZY79_12550 | -
rxn05116 | H+ + 2-Amino-3-oxo-4-phosphonooxybutyrate -> 3-Amino-2-oxopropyl phosphate + CO2 | cytosol | - | rhj:HZY79_12550 | -
O-Phospho-4-hydroxy-L-threonine phospho-lyase (adding water) | H2O + 4-(Phosphonooxy)-threonine -> 4-Hydroxy-L-threonine + Phosphate | cytosol | 4.2.3.1 | aji:C0Z10_06685 | -
O-Phospho-4-hydroxy-L-threonine:2-oxoglutarate aminotransferase | 4-(Phosphonooxy)-threonine + 2-Oxoglutarate <-> 2-Oxo-3-hydroxy-4-phosphobutanoate + L-Glutamate | cytosol | 2.6.1.52 | mph:MLP_46140 | -
2.7.1.35 (Plastidal) | Pyridoxol + ATP <-> Pyridoxine phosphate + ADP + H+ | cytosol | 2.7.1.-, 2.7.1.35 | cgy:CGLY_08975 | -
2.7.1.35 (Plastidal) | PM + ATP <-> Pyridoxamine phosphate + ADP + H+ | cytosol | 2.7.1.35 | cgy:CGLY_08975 | -
PYRIDOXINE-4-DEHYDROGENASE-RXN | NADP + Pyridoxol <-> NADPH + H+ + Pyridoxal | cytosol | 1.1.1.65 | rru:Rru_A1059 | -
Rxnbwi-11.D | Pyridoxal + ATP <-> Pyridoxal phosphate + ADP + H+ | cytosol | 2.7.1.35 | cgy:CGLY_08975 | -

Genes: rhj:HZY79_12550, aji:C0Z10_06685, mph:MLP_46140, cgy:CGLY_08975, rru:Rru_A1059

Subsystem: Vitamin B6 metabolism